Target: Orc2
Organism: Mus musculus (translated from human by orthology)
Identifier: Q60862
Protein name: Origin recognition complex subunit 2

Regulation collected from pathway and interaction resources:
- Cdk2 (Cyclin-dependent kinase 2) activates Orc2 [ACSN, ELM, HINT, HPRD, Lit-BM-17, PhosphoPoint, PhosphoSite, SIGNOR, SPIKE, iPTMnet, phosphoELM; PMID 15279786, 17102137, 17116885, 17296725, 17303408, 17582221, 17660363, 18590585, 19793801, 7575488, 22334659, 11931757, 15232106, 24732362, 16189514]
- Dbf4 (Protein DBF4 homolog A) acts on Orc2 [ACSN, HINT, HPRD, SPIKE; PMID 15279786, 17018296, 17102137, 17116885, 17296725, 17303408, 17582221, 17660363, 18590585, 19793801, 7575488, 12441400, 12614612, 16189514]
- Ccna1 (Cyclin-A1) acts on Orc2 [ACSN, SPIKE; PMID 15279786, 17102137, 17116885, 17296725, 17303408, 17582221, 17660363, 18590585, 19793801, 7575488, 17145710]
- Plk1 (Serine/threonine-protein kinase PLK1) acts on Orc2 [PhosphoSite, REACH, RLIMS-P, Sparser, iPTMnet; PMID 21947279, 22309699, 27330107]
- Phosphorylation at Thr116 by Cdk2 [HPRD, PhosphoSite, SIGNOR, phosphoELM; PMID 11931757]; Ccna2 [HPRD, PhosphoSite, SIGNOR, phosphoELM; PMID 11931757]
- Phosphorylation at Ser187 by Plk1 [PhosphoSite, REACH, RLIMS-P, Sparser; PMID 21947279, 22309699, 27330107]
- Binding partners, no direction known: Cdc5l [HINT, HPRD, Lit-BM-17, SPIKE; PMID 20467437, 15232106, 16189514]; Cdc6 [HPRD, Lit-BM-17, SPIKE, Wang; PMID 12614612, 15232106, 17145710]; Cdt1 [HPRD, Lit-BM-17, SPIKE; PMID 15232106]; Mcm10 [HINT, HPRD, IntAct, Lit-BM-17, SPIKE; PMID 11095689, 15232106, 16189514]; Mcm2 [HPRD, Lit-BM-17, SPIKE, Wang; PMID 12614612, 15232106, 16189514]; Mcm3 [HINT, HPRD, SPIKE, Wang; PMID 12364596, 12614612, 17145710]; Mcm5 [HPRD, Wang; PMID 12614612]; Mcm6 [HPRD, Wang; PMID 12614612]; Mcm7 [HPRD, SPIKE, Wang; PMID 12614612, 16189514]; Orc1 [HINT, HPRD, IntAct, Lit-BM-17, SPIKE, Wang; PMID 11323433, 11779870, 11931757, 16549788, 17716973, 22398447, 26496610, 32808929, 33298899, 15232106, 20850016, 16189514]; Orc3 [HINT, HPRD, IntAct, Wang; PMID 10402192, 11323433, 11395502, 16549788, 17716973, 28112645, 32808929, 33298899]; Orc4 [BioGRID, HINT, HPRD, IntAct, Lit-BM-17, SPIKE, Wang; PMID 9353276, 11323433, 16549788, 17716973, 31467278, 32808929, 33298899, 15232106, 11395502, 12004060, 15910003, 20850016, 16189514]; Orc5 [HINT, HPRD, IntAct, Lit-BM-17, SPIKE, Wang; PMID 11323433, 11395502, 16549788, 17716973, 26496610, 28112645, 32808929, 33298899, 9765232, 15232106, 12004060, 20850016, 17145710]; Orc6 [HINT, HPRD, Wang; PMID 11323433, 16549788, 33961781]; Rpa2 [HPRD, SPIKE; PMID 12614612, 16189514]; Terf2 [BioGRID, HINT, IntAct, SPIKE; PMID 16799465, 18761675]